Cell cycle organisation > DNA replication
Helianthus annuus, MapMan bin assignment (PLAZA 5.0)

Identifier: 13.2
Parent bin: Cell cycle organisation
Child terms with annotated genes: Cell cycle organisation > DNA replication > preinitiation (29); Cell cycle organisation > DNA replication > initiation (19); Cell cycle organisation > DNA replication > elongation (38); Cell cycle organisation > DNA replication > maturation (8); Cell cycle organisation > DNA replication > telomere replication (23); Cell cycle organisation > DNA replication > endoreduplication (2)

Cell cycle organisation > DNA replication > preinitiation (29):
HanXRQChr12g0362561, HanXRQChr17g0562071, HanXRQChr14g0447821, HanXRQChr03g0059991, HanXRQChr01g0016471, HanXRQChr04g0103531, HanXRQChr01g0004231, HanXRQChr17g0534901, HanXRQChr15g0467931, HanXRQChr10g0281071, HanXRQChr08g0222571, HanXRQChr17g0560771, HanXRQChr12g0360561, HanXRQChr07g0197501, HanXRQChr08g0229531, HanXRQChr08g0210501, HanXRQChr06g0168201, HanXRQChr02g0043651, HanXRQChr15g0492741, HanXRQChr06g0175361, HanXRQChr13g0418021, HanXRQChr09g0238381, HanXRQChr16g0515981, HanXRQChr04g0121151, HanXRQChr13g0395001,
HanXRQChr04g0118381, HanXRQChr05g0141521, HanXRQChr07g0187741, HanXRQChr03g0076141

Cell cycle organisation > DNA replication > initiation (19):
- HanXRQChr13g0399761
- HanXRQChr14g0439971
- HanXRQChr03g0067551
- HanXRQChr10g0300911
- HanXRQChr01g0017101
- HanXRQChr14g0458031
- HanXRQChr17g0554971
- HanXRQChr06g0167831
- HanXRQChr10g0291591
- HanXRQChr09g0271791
- HanXRQChr12g0375531
- HanXRQChr17g0562051
- HanXRQChr15g0464181
- HanXRQChr15g0468911
- HanXRQChr05g0136031
- HanXRQChr10g0288791
- HanXRQChr08g0213181
- HanXRQChr15g0463891
- HanXRQChr15g0479941

Cell cycle organisation > DNA replication > elongation (38):
- HanXRQChr01g0011001
- HanXRQChr01g0020741
- HanXRQChr02g0044771
- HanXRQChr03g0081181
- HanXRQChr05g0129721
- HanXRQChr05g0129731
- HanXRQChr05g0135561
- HanXRQChr05g0138501
- HanXRQChr05g0141981
- HanXRQChr05g0142001
- HanXRQChr05g0145141
- HanXRQChr06g0165451
- HanXRQChr06g0174981
- HanXRQChr06g0184201
- HanXRQChr07g0196281
- HanXRQChr08g0222181
- HanXRQChr09g0249471
- HanXRQChr09g0249481
- HanXRQChr10g0319611
- HanXRQChr11g0326191
- HanXRQChr11g0327551
- HanXRQChr11g0338971
- HanXRQChr11g0338981
- HanXRQChr12g0354651
- HanXRQChr12g0357271
- HanXRQChr12g0365421
- HanXRQChr12g0369341
- HanXRQChr12g0380541
- HanXRQChr13g0390871
- HanXRQChr14g0438101
- HanXRQChr14g0449061
- HanXRQChr14g0453631
- HanXRQChr15g0495181
- HanXRQChr16g0517661
- HanXRQChr16g0525891
- HanXRQChr17g0539191
- HanXRQChr17g0540921
- HanXRQChr17g0541081

Cell cycle organisation > DNA replication > maturation (8):
HanXRQChr01g0019601, HanXRQChr04g0116761, HanXRQChr05g0158341, HanXRQChr07g0189661, HanXRQChr08g0226321, HanXRQChr11g0342091, HanXRQChr11g0345941, HanXRQChr15g0468831

Cell cycle organisation > DNA replication > telomere replication (23):
- HanXRQChr10g0312061
- HanXRQChr11g0329911
- HanXRQChr09g0249961
- HanXRQChr16g0508741
- HanXRQChr15g0497061
- HanXRQChr16g0522621
- HanXRQChr13g0413951
- HanXRQChr01g0027511
- HanXRQChr09g0268131
- HanXRQChr12g0379891
- HanXRQChr02g0033201
- HanXRQChr16g0516211
- HanXRQChr05g0135051
- HanXRQChr08g0220911
- HanXRQChr15g0491211
- HanXRQChr16g0500651
- HanXRQChr05g0154391
- HanXRQChr12g0369571
- HanXRQChr05g0132191
- HanXRQChr14g0447361
- HanXRQChr11g0350271
- HanXRQChr06g0178961
- HanXRQChr07g0201401

Cell cycle organisation > DNA replication > endoreduplication (2):
- HanXRQChr02g0051861
- HanXRQChr14g0451781
